# Protein modification > phosphorylation > TKL protein kinase superfamily > protein kinase (WAK/WAKL)

Organism: Arabidopsis thaliana
Source: MapMan bin assignment (PLAZA 5.0)

Genes assigned to this bin (24):
AT1G16260, AT1G17910, AT1G19390, AT1G22720, AT1G69730, AT2G23450, AT3G25490, AT3G53840, AT4G31100, AT4G31110, AT5G02070, AT5G66790, RFO1, WAK1, WAK2, WAK3, WAK4, WAK5, WAKL1, WAKL10, WAKL2, WAKL4, WAKL5, WAKL6

Identifier: 18.4.1.25
Parent bin: Protein modification > phosphorylation > TKL protein kinase superfamily
